Pathway: Aminobenzoate degradation - Thiohalobacter sp. COW1
KEGG pathway thic00627
Organism: Thiohalobacter sp. COW1 (Prokaryotes > Bacteria > other Gammaproteobacteria > Thiohalobacter)
Projected from a reference pathway through KEGG orthologs, so not all of it need apply to this organism.
Only part of this genome's gene assignments is listed here.
Class: Metabolism > Xenobiotics biodegradation and metabolism

## Reactions
- Benzoyl phosphate => Benzoate. Benzoyl phosphate + H2O <=> Benzoate + Orthophosphate (R01421, EC 3.6.1.7). Catalysed by acylphosphatase: acyP (TspCOW1_16030).
- Phenol => 4-Hydroxybenzoate. 4-Hydroxybenzoate <=> Phenol + CO2 (R01238, EC 4.1.1.61). Catalysed by flavin prenyltransferase: ubiX (TspCOW1_19260).
